L-homocysteine biosynthesis in Varanus komodoensis

Class: Amino-acid biosynthesis. Proteins placed by automatic annotation (unreviewed entries).

Sub-pathway: L-homocysteine from S-adenosyl-L-homocysteine
Step 1 of 1: adenosylhomocysteinase (EC 3.13.2.1). Genes: ENSVKKG00000000541.1 (A0A8D2ISI9), AHCYL1 (A0A8D2J955), AHCY (A0A8D2LRG4)
  S-adenosyl-L-homocysteine + H2O = L-homocysteine + adenosine [RHEA:21708]
